tetrahydrofolate biosynthesis II

Organism: Amaranthus hypochondriacus
Source: AhypochondriacusCyc enzyme list, placed on PMN pathways by enzyme name (computationally predicted pathway/genome database)

Steps:
1. GTP + H2O => H+ + formate + 7,8-dihydroneopterin 3'-triphosphate (EC 3.5.4.16; GTP-CYCLOHYDRO-I-RXN)
   enzyme: GTP cyclohydrolase I, encoded by AH013129, AH013094
2. 7,8-dihydroneopterin 3'-triphosphate + H2O => H+ + 7,8-dihydroneopterin 3'-phosphate + diphosphate (EC 3.6.1.67; H2NEOPTERINP3PYROPHOSPHOHYDRO-RXN)
   enzyme: dihydroneopterin triphosphate diphosphatase, encoded by AH004092
3. 7,8-dihydroneopterin 3'-phosphate + H2O => D-erythro-7,8-dihydroneopterin + phosphate (EC 3.6.1; DIHYDRONEOPTERIN-MONO-P-DEPHOS-RXN)
   no enzyme is linked to this step in the database
4. D-erythro-7,8-dihydroneopterin => glycolaldehyde + 6-(hydroxymethyl)-7,8-dihydropterin (EC 4.1.2.25; H2NEOPTERINALDOL-RXN)
   enzyme: dihydroneopterin aldolase, encoded by AH013855
5. 6-(hydroxymethyl)-7,8-dihydropterin + ATP => H+ + (7,8-dihydropterin-6-yl)methyl diphosphate + AMP (EC 2.7.6.3; H2PTERIDINEPYROPHOSPHOKIN-RXN)
   enzyme: 2-amino-4-hydroxy-6-hydroxymethyldihydropteridine diphosphokinase, encoded by AH005532
6. chorismate + L-glutamine => 4-amino-4-deoxychorismate + L-glutamate (EC 2.6.1.85; PABASYN-RXN)
   enzyme: 4-amino-4-deoxychorismate synthase, encoded by AH018148
7. 4-amino-4-deoxychorismate => H+ + 4-aminobenzoate + pyruvate (EC 4.1.3.38; ADCLY-RXN)
   no enzyme is linked to this step in the database
8. (7,8-dihydropterin-6-yl)methyl diphosphate + 4-aminobenzoate => 7,8-dihydropteroate + diphosphate (EC 2.5.1.15; H2PTEROATESYNTH-RXN)
   enzyme: dihydropteroate synthase, encoded by AH005532
   follows step 5
9. L-glutamate + 7,8-dihydropteroate + ATP => H+ + 7,8-dihydrofolate monoglutamate + phosphate + ADP (EC 6.3.2.12; DIHYDROFOLATESYNTH-RXN)
   enzyme: dihydrofolate synthetase, encoded by AH019638
10. a 7,8-dihydrofolate + NADPH + H+ => a tetrahydrofolate + NADP+ (EC 1.5.1.3; DIHYDROFOLATEREDUCT-RXN)
   enzyme: dihydrofolate reductase, encoded by AH001788, AH009260, AH008808, AH006579
11. a tetrahydrofolate + L-glutamate + ATP => a tetrahydrofolate + ADP + phosphate (EC 6.3.2.17; FOLYLPOLYGLUTAMATESYNTH-RXN)
   enzyme: folylpoly-alpha-glutamate synthetase, encoded by AH022998, AH016449, AH020429
12. 5,6,7,8-tetrahydrofolate + L-glutamate + ATP => 2 H+ + THF-L-glutamate + ADP + phosphate (EC 6.3.2.17; RXN-6102)
   enzyme: Tetrahydrofolate synthase, encoded by AH022998, AH016449, AH020429
   follows step 10
13. UDP-α-D-glucose + 4-aminobenzoate => p-aminobenzoate-β-D-glucopyranosyl ester + UDP (RXN-6142)
   no enzyme is linked to this step in the database
   follows step 7
14. a 5,10-methenyltetrahydrofolate + H2O <=> an N10-formyltetrahydrofolate + H+ (EC 3.5.4.9; METHENYLTHFCYCLOHYDRO-RXN)
   enzyme: methenyltetrahydrofolate cyclohydrolase, encoded by AH013687, AH018401, AH016746, AH009244
15. an N10-formyltetrahydrofolate + ADP + phosphate <=> a tetrahydrofolate + ATP + formate (EC 6.3.4.3; FORMATETHFLIG-RXN)
   enzyme: formate:tetrahydropteroylpolyglutamate ligase, encoded by AH007668

Genes (19): AH013129, AH013094, AH004092, AH013855, AH005532, AH018148, AH019638, AH001788, AH009260, AH008808, AH006579, AH022998, AH016449, AH020429, AH013687, AH018401, AH016746, AH009244, AH007668

Identifier: PWY-3742
Pathway class: Folate Biosynthesis
Evidence in the reference record: computational

Summary (from the reference record of this pathway):
General information: Tetrahydrofolate (vitamin B9) and its derivatives, commonly termed folates, are vital cofactors for enzymes mediating one-carbon-transfer reactions [PMID 9190084] [PMID 10785666]. Folates are involved in a wide range of key metabolic functions including the biosynthesis of methionine, purines, thymidylate and panthotenate. In plants folates are also involved in photorespiration, amino acid metabolism and chloroplastic protein biosynthesis [PMID 11960743] [PMID 12644692]. The fluxes through C1 pathways mediated by folates are especially high for methylated compounds such as the secondary metabolites lignin, alkaloids and betaines and for primary metabolites such as choline, pectine and chlorophyll [PMID 11337394]. Although the biosynthetic steps in microbial folate biosynthesis essentially mirror the plant variant several differences are noteworthy. In contrast to the bacteria pathway (superpathway of tetrahydrofolate biosynthesis and salvage) which predominantly takes place in the cytosol, the plant variant of tetrahydrofolate biosynthesis is split between three subcellular compartments [PMID 11960743]. Several plant enzymes involved in the tetrahydrofolate biosynthesis differ from their microbial counterparts with regard to functionality, regulation and composition [PMID 9190084] [PMID 14745019] [PMID 15500462]. Plants prefer the polyglutamylated forms of folates (compare folate polyglutamylation, folate polyglutamylation II) since the turnover rate of those compounds is markedly increased [PMID 9190084] and meets the high demands for folates as observed in plants [PMID 11960743]. In addition the conjugated forms of folate facilitate the retention of the vitamin within the cell and its subcellular compartments [PMID 1916088]. Bacteria, fungi, and plants synthesize folates de novo, but humans are unable to synthesize folate and need a dietary supply. Lack of folate is the most serious vitamin deficiency decease for humans and results in reduced DNA synthesis and cell division rate. Folates are, to a varying degree, all unstable, due to the oxidative cleavage into pteridine and pPABA glutamate moieties which is additionally promoted by light. The high demand for folate in fundamental metabolic processes and their chemical susceptibility to oxygen and light may be part of the difficulties to prevent folate deficiency even in highly developed countries and has aroused intensive research to genetically engineer the folate biosynthetic pathway. Special information: Folates are tripartite molecules and are made up of pterin, p-aminobenzoate (pABA) and glutamate moieties. In plants the pterin moiety is formed from GTP in the cytosol, which couples to pABA (synthesized in plastids) in mitochondria followed by subsequent glutamylation and reduction steps which may take place in cytosol, mitochondria and plastids [PMID 11960743] [PMID 11752472]. The one-carbon units are either attached to the N-5 of the pterin moiety, to the N-10 of the pAPA moiety or are brigded in between those two (e.g. 5,10-methenyl or methylene-THF). Increased efforts in research to unravel the plant folate biosynthesis have recently resulted in the cloning of the missing plant enzymes - aminodeoxychorismate synthase (ADCS) [PMID 14745019], aminodeoxychorismate lyase (ADC lyase) [PMID 15500462] and dihydroneopterin aldolase (DHN aldolase) [PMID 15107504] [PMID 15165863]completing the enzymatic steps in folate biosynthesis. In the pABA branch a reaction unique to plants has been identified, which reversibly converts pABA to its glucose ester by a cytosolic glucosyltransferase. It has been shown that most of the pAPA in plants exists as glucose ester. Although the physiological function of this reaction remains to be elucidated the glucose ester was proposed to be involved in storage and transportation processes of pAPA [PMID 12668665]. The complete set of folate enzymes is only present in mitochondria. However, the recent discovery that folylpolyglutamate synthases are present in cytosol, mitochondria and plastids with each of them encoded by a different gene in Arabidopsis thaliana [PMID 11752472] points to the fact that at least parts of the pathway can be carried out independently in those compartments. Interestingly, the enzyme hydrolyzing the polyglutamylated folates (γ-glutamyl hydrolase) has been found to be an extracellular enzyme in plants [PMID 8912628]. Consequently, the transport and exact conversion of folates and their derivatives within the different cell compartments and their regulation pattern remains to be clarified before successfully attempting the endeavor to genetically engineer this pathway.
